XMP biosynthesis via de novo pathway in Peribacillus saganii

Class: Purine metabolism. Proteins placed by automatic annotation (unreviewed entries).

Sub-pathway: XMP from IMP
Step 1 of 1: IMP dehydrogenase (EC 1.1.1.205). Genes: guaB (D0469_00990, A0A372LUM6)
  IMP + NAD(+) + H2O = XMP + NADH + H(+) [RHEA:11708]
